Pathway: Other glycan degradation - Caldicellulosiruptor changbaiensis
KEGG pathway ccha00511
Organism: Caldicellulosiruptor changbaiensis (Prokaryotes > Bacteria > other Bacillota > Caldicellulosiruptor)
Derived from the reference map by orthology, which does not show that the pathway is active here.
Class: Metabolism > Glycan biosynthesis and metabolism

[Genes]
* ELD05_01690: DUF4981 domain-containing protein [K01190; EC 3.2.1.23]
* ELD05_04225: glycoside hydrolase family 2 protein [K01190; EC 3.2.1.23]
* ELD05_00645: glycoside hydrolase family 2 protein [K01192; EC 3.2.1.25]
* ELD05_03800: alpha-L-fucosidase [K01206; EC 3.2.1.51]
* ELD05_03730: glycoside hydrolase family 95 protein [K15923; EC 3.2.1.51]
* ELD05_13325: glucosylceramidase [K01201; EC 3.2.1.45]
